Organism: Thalassobius vesicularis. Proteins placed by automatic annotation (unreviewed entries).

Sub-pathway: (R)-lactate from methylglyoxal
Step 2 of 2: hydroxyacylglutathione hydrolase (EC 3.1.2.6). Genes: gloB (E7681_16400, A0A4V3UYR0)
  an S-(2-hydroxyacyl)glutathione + H2O = a 2-hydroxy carboxylate + glutathione + H(+) [RHEA:21864]

Pathway: methylglyoxal degradation (secondary metabolite metabolism) in Thalassobius vesicularis.
